Organism: Galdieria sulphuraria
Source: MapMan bin assignment (Mercator4 X4, Ensembl Plants 39)

Transcription factor (13):
- Gasu_04280 (uncharacterized protein)
- Gasu_07140 (uncharacterized protein)
- Gasu_12500 (uncharacterized protein)
- Gasu_18070 (uncharacterized protein)
- Gasu_18080 (uncharacterized protein)
- Gasu_18470 (uncharacterized protein)
- Gasu_23820 (uncharacterized protein)
- Gasu_38150 (transcription factor)
- Gasu_38680 (uncharacterized protein)
- Gasu_39020 (uncharacterized protein)
- Gasu_42830 (bZIP transcription factor)
- Gasu_43450 (uncharacterized protein)
- Gasu_54680 (uncharacterized protein)

MapMan bin: RNA biosynthesis > transcriptional activation > bZIP superfamily
Identifier: 15.7.4
Parent bin: RNA biosynthesis > transcriptional activation
Child terms with annotated genes: RNA biosynthesis > transcriptional activation > bZIP superfamily > bZIP transcription factor (13)
